Pathway: Autophagy - animal - Phocoena sinus (vaquita)
KEGG pathway psiu04140
Organism: Phocoena sinus (vaquita) (Eukaryotes > Animals > Mammals > Artiodactyla)
Projected from a reference pathway through KEGG orthologs, so not all of it need apply to this organism.
Class: Cellular Processes > Transport and catabolism

Interactions and regulation (reference wiring, genes placed by orthology)
- Key: -> activation, -| inhibition, => induced expression, =| repressed expression, --- binding, -+- dissociation, ..> indirect effect, -/- lost interaction, ... state change.
- the complex of IGF1R + 116758168 [INS] -> IRS1 group (IRS1, IRS2, IRS4, 116740211 [IRS3])
- the complex of IGF1R + 116758168 [INS] -> HRAS group (HRAS, KRAS, NRAS, MRAS, RRAS, RRAS2, 116751649 [HRAS], 116750736 [RRAS2], 116751676 [RRAS2]) (indirect effect)
- IRS1 group -> PIK3CD group (PIK3CD, PIK3CB, PIK3CA, PIK3R1, PIK3R2, 116742613 [PIK3R1_2_3])
- PIK3CD group -> Phosphatidylinositol-3,4,5-trisphosphate (phosphorylation)
- Phosphatidylinositol-3,4,5-trisphosphate -> PDPK1
- PDPK1 -> AKT2/AKT1/AKT3 (phosphorylation)
- AKT2/AKT1/AKT3 -| the complex of TSC2 + TSC1 (phosphorylation)
- the complex of TSC2 + TSC1 -| RHEB
- RHEB -> the complex of RPTOR + DEPTOR + MTOR + AKT1S1 + MLST8
- the complex of RPTOR + DEPTOR + MTOR + AKT1S1 + MLST8 -> IGBP1; RPS6KB1
- the complex of RPTOR + DEPTOR + MTOR + AKT1S1 + MLST8 -| ULK1/ULK2; ATG13 (phosphorylation)
- RPS6KB1 -| IRS1 group (indirect effect)
- IGBP1 -> PPP2CB/PPP2CA
- PPP2CB/PPP2CA -| ULK1/ULK2 (dephosphorylation)
- ULK1/ULK2 -> ATG2B/ATG2A; RB1CC1; ATG13; BECN2/BECN1; AMBRA1; SMCR8 (phosphorylation)
- ULK1/ULK2 -> ATG14
- ULK1/ULK2 --- ATG101
- ATG13 -> ATG9A/ATG9B; ATG14; VMP1
- ATG13 --- RB1CC1; ATG101
- RB1CC1 -> ATG16L1/ATG16L2
- VMP1 -> BECN2/BECN1
- BECN2/BECN1 -> NRBF2/116743281 [NRBF2]; PIK3C3
- NRBF2/116743281 [NRBF2] -> PIK3C3
- PIK3C3 -> 1-Phosphatidyl-D-myo-inositol (phosphorylation)
- ATG14 -> NRBF2/116743281 [NRBF2]
- ATG14 --- BECN2/BECN1
- ATG2B/ATG2A --- WIPI2 group (WIPI2, WIPI1, WDR45B, WDR45)
- WIPI2 group -> ATG16L1/ATG16L2
- AMBRA1 -> BECN2/BECN1 (phosphorylation)
- AMBRA1 -> TRAF6
- TRAF6 -> ULK1/ULK2 (ubiquitination)
- HRAS group -> PDPK1 (indirect effect)
- HRAS group -> RAF1
- RAF1 -> MAP2K1/MAP2K2 (phosphorylation)
- MAP2K1/MAP2K2 -> MAPK1/MAPK3 (phosphorylation)
- MAPK1/MAPK3 -> the complex of TSC2 + TSC1 (phosphorylation)
- PTEN -| Phosphatidylinositol-3,4,5-trisphosphate (dephosphorylation)
- DEPTOR -| MTOR
- the complex of TBK1 + TANK -> SMCR8 (phosphorylation)
- the complex of C9orf72 + WDR41 + SMCR8 -> RAB8A/RAB39B
- RAB8A/RAB39B --- GDP
- RAB8A/RAB39B --- GTP
- RAB8A/RAB39B -> SQSTM1
- RAB1A -> C9orf72
- C9orf72 --- ULK1/ULK2; ATG13; RB1CC1
- HIF1A -> DDIT4; BNIP3 (indirect effect)
- BNIP3 -| RHEB; the complex of BCL2 + BCL2L1
- the complex of BCL2 + BCL2L1 -| BECN2/BECN1
- DDIT4 -> the complex of TSC2 + TSC1
- PRKCD -> MAPK8/MAPK9/MAPK10
- MAPK8/MAPK9/MAPK10 -| the complex of BCL2 + BCL2L1 (phosphorylation)
- the complex of RRAGB/RRAGA + RRAGC/RRAGD -> the complex of RPTOR + DEPTOR + MTOR + AKT1S1 + MLST8
- MLST8 --- MTOR
- STK11 -> PRKAA2/PRKAA1 (phosphorylation)
- PRKAA2/PRKAA1 -> the complex of TSC2 + TSC1 (phosphorylation)
- PRKAA2/PRKAA1 -| RPTOR (phosphorylation)
- RPTOR --- MTOR
- CAMKK2 -> PRKAA2/PRKAA1 (phosphorylation)
- MAP3K7 -> PRKAA2/PRKAA1 (phosphorylation)
- PRKACA/PRKACB -| PRKAA2/PRKAA1; ULK1/ULK2; ATG13; GABARAPL2 group (GABARAPL2, GABARAP, GABARAPL1, MAP1LC3A, MAP1LC3B, MAP1LC3C) (phosphorylation)
- PRKACA/PRKACB -> AKT1S1 (phosphorylation)
- AKT1S1 -| MTOR; RPTOR
- ITPR1 -| BECN2/BECN1
- TP53INP2 -> VMP1; GABARAPL2 group
- STX17/116739036 [STX17] -> ATG14
- SUPT20H -> ATG9A/ATG9B
- SH3GLB1 -> UVRAG; ATG9A/ATG9B
- UVRAG -| ATG14 (indirect effect)
- UVRAG -> RUBCN; BECN2/BECN1
- RUBCN -| PIK3C3 (indirect effect)
- ERN1 -> MAPK8/MAPK9/MAPK10 (indirect effect)
- EIF2AK3 phosphorylates EIF2S1
- EIF2AK4 phosphorylates EIF2S1
- DAPK2/DAPK3/DAPK1 -> BECN2/BECN1 (phosphorylation)
- BAD -| the complex of BCL2 + BCL2L1
- HMGB1 group (HMGB1, 116747750 [HMGB1], 116750523 [HMGB1], 116753094 [HMGB1]) -> BECN2/BECN1
- PIK3R4 -> PIK3C3
- MTMR4/MTMR3 -| 1-Phosphatidyl-1D-myo-inositol 3-phosphate (dephosphorylation)
- 1-Phosphatidyl-1D-myo-inositol 3-phosphate -> WIPI2 group; ZFYVE1
- MTMR14 -| 1-Phosphatidyl-1D-myo-inositol 3-phosphate (dephosphorylation)
- ATG7 -> ATG12; GABARAPL2 group
- ATG12 --- ATG5
- ATG10 -> ATG12
- ATG16L1/ATG16L2 --- the complex of ATG5 + ATG12
- RAB33B -> ATG16L1/ATG16L2
- the complex of ATG12 + ATG5 + ATG16L1/ATG16L2 -> ATG3
- the complex of ATG12 + ATG5 + ATG16L1/ATG16L2 -> GABARAPL2 group (indirect effect)
- ATG3 -> GABARAPL2 group
- PRKCQ -> GABARAPL2 group (indirect effect)
- ATG4C group (ATG4C, ATG4A, ATG4D, ATG4B) -> GABARAPL2 group
- CFLAR -| ATG3
- Phosphatidylethanolamine --- GABARAPL2 group
- GABARAPL2 group --- SQSTM1 group (SQSTM1, NBR1, OPTN, CALCOCO2, TAX1BP1, WDFY3)
- SQSTM1 group --- UBA52 group (UBA52, RPS27A, UBB, UBC, 116750541 [RP-S27Ae], 116759408 [RP-S27Ae], 116760577 [RP-S27Ae], 116763905 [RP-S27Ae])
- STX17/116739036 [STX17] --- SNAP29
- SNAP29 --- VAMP8
- YKT6 --- SNAP29
- SNAP29 --- STX7
- GABARAPL2 group --- EPG5; PLEKHM1; VPS11 group (VPS11, VPS16, VPS18, VPS33A, VPS39, VPS41); BIRC6; GORASP2/GORASP1
- EPG5 --- RAB7A/RAB7B
- GORASP2/GORASP1 --- LAMP1/LAMP2
- VPS11 group --- RAB7A/RAB7B
- PLEKHM1 --- RAB7A/RAB7B

Genes
- PIK3C3 (116738765): phosphatidylinositol 3-kinase catalytic subunit type 3 isoform X1 [K00914; EC 2.7.1.137]
- PIK3CD (116751286): phosphatidylinositol 4,5-bisphosphate 3-kinase catalytic subunit delta isoform isoform X1 [K00922; EC 2.7.1.153]
- PIK3CB (116752953): phosphatidylinositol 4,5-bisphosphate 3-kinase catalytic subunit beta isoform isoform X1 [K00922; EC 2.7.1.153]
- PIK3CA (116752990): phosphatidylinositol 4,5-bisphosphate 3-kinase catalytic subunit alpha isoform [K00922; EC 2.7.1.153]
- PTEN (116741761): phosphatidylinositol 3,4,5-trisphosphate 3-phosphatase and dual-specificity protein phosphatase PTEN [K01110; EC 3.1.3.16, 3.1.3.48, 3.1.3.67]
- CTSB (116754944): cathepsin B isoform X1 [K01363; EC 3.4.22.1]
- 116755825: cathepsin L1 [K01365; EC 3.4.22.15]
- CTSL (116756127): cathepsin L1 isoform X1 [K01365; EC 3.4.22.15]
- CTSD (116758017): cathepsin D isoform X1 [K01379; EC 3.4.23.5]
- BAD (116758242): bcl2-associated agonist of cell death [K02158]
- BCL2 (116738931): apoptosis regulator Bcl-2 isoform X1 [K02161]
- 116742613: phosphoinositide-3-kinase regulatory subunit alpha/beta/delta [K02649]
- PIK3R1 (116750604): phosphatidylinositol 3-kinase regulatory subunit alpha isoform X1 [K02649]
- PIK3R2 (116751944): phosphatidylinositol 3-kinase regulatory subunit beta [K02649]
- 116751649: uncharacterized protein LOC116751649 [K02833]
- HRAS (116757893): GTPase HRas isoform X1 [K02833]
- UBA52 (116750659): ubiquitin-60S ribosomal protein L40 isoform X1 [K02927]
- 116750541: ubiquitin-40S ribosomal protein S27a-like [K02977]
- 116759408: ubiquitin-40S ribosomal protein S27a-like [K02977]
- 116760577: ubiquitin-like [K02977]
- 116763905: ubiquitin-40S ribosomal protein S27a-like [K02977]
- RPS27A (116764213): ubiquitin-40S ribosomal protein S27a [K02977]
- TRAF6 (116757663): TNF receptor-associated factor 6 isoform X1 [K03175; EC 2.3.2.27]
- EIF2S1 (116748072): eukaryotic translation initiation factor 2 subunit 1 [K03237]
- PRKACA (116751566): cAMP-dependent protein kinase catalytic subunit alpha [K04345; EC 2.7.11.11]
- PRKACB (116754197): cAMP-dependent protein kinase catalytic subunit beta isoform X1 [K04345; EC 2.7.11.11]
- RAF1 (116761625): RAF proto-oncogene serine/threonine-protein kinase isoform X1 [K04366; EC 2.7.11.1]
- MAP2K1 (116747589): LOW QUALITY PROTEIN: dual specificity mitogen-activated protein kinase kinase 1 [K04368; EC 2.7.12.2]
- MAP2K2 (116751189): dual specificity mitogen-activated protein kinase kinase 2 [K04369; EC 2.7.12.2]
- MAPK1 (116738910): mitogen-activated protein kinase 1 [K04371; EC 2.7.11.24]
- MAPK3 (116740620): mitogen-activated protein kinase 3 isoform X1 [K04371; EC 2.7.11.24]
- PPP2CB (116746674): serine/threonine-protein phosphatase 2A catalytic subunit beta isoform [K04382; EC 3.1.3.16]
- PPP2CA (116750919): serine/threonine-protein phosphatase 2A catalytic subunit alpha isoform [K04382; EC 3.1.3.16]
- MAP3K7 (116763242): LOW QUALITY PROTEIN: mitogen-activated protein kinase kinase kinase 7 [K04427; EC 2.7.11.25]
- MAPK8 (116741257): mitogen-activated protein kinase 8 isoform X1 [K04440; EC 2.7.11.24]
- MAPK9 (116751302): mitogen-activated protein kinase 9 isoform X1 [K04440; EC 2.7.11.24]
- MAPK10 (116754735): mitogen-activated protein kinase 10 isoform X1 [K04440; EC 2.7.11.24]
- AKT2 (116743673): RAC-beta serine/threonine-protein kinase [K04456; EC 2.7.11.1]
- AKT1 (116748950): RAC-alpha serine/threonine-protein kinase isoform X1 [K04456; EC 2.7.11.1]
- AKT3 (116759669): RAC-gamma serine/threonine-protein kinase isoform X1 [K04456; EC 2.7.11.1]
- 116758168: insulin [K04526]
- BCL2L1 (116739841): bcl-2-like protein 1 isoform X1 [K04570]
- RPS6KB1 (116745009): ribosomal protein S6 kinase beta-1 isoform X1 [K04688; EC 2.7.11.1]
- CFLAR (116756986): CASP8 and FADD-like apoptosis regulator isoform X1 [K04724]
- ITPR1 (116761601): inositol 1,4,5-trisphosphate receptor type 1 isoform X1 [K04958]
- IGF1R (116748753): insulin-like growth factor 1 receptor isoform X1 [K05087; EC 2.7.10.1]
- TBK1 (116760755): serine/threonine-protein kinase TBK1 isoform X1 [K05410; EC 2.7.11.10]
- PRKCD (116762083): protein kinase C delta type isoform X1 [K06068; EC 2.7.11.13]
- PDPK1 (116739722): 3-phosphoinositide-dependent protein kinase 1 [K06276; EC 2.7.11.1]
- LAMP1 (116743030): lysosome-associated membrane glycoprotein 1 isoform X1 [K06528]
- LAMP2 (116747343): lysosome-associated membrane glycoprotein 2 isoform X1 [K06528]
- IRS2 (116743032): insulin receptor substrate 2 [K07187]
- PRKAA2 (116739822): 5'-AMP-activated protein kinase catalytic subunit alpha-2 isoform X1 [K07198; EC 2.7.11.31]
- PRKAA1 (116751414): 5'-AMP-activated protein kinase catalytic subunit alpha-1 isoform X1 [K07198; EC 2.7.11.31]
- MTOR (116751184): serine/threonine-protein kinase mTOR isoform X1 [K07203; EC 2.7.11.1]
- RPTOR (116745714): regulatory-associated protein of mTOR isoform X1 [K07204]
- TSC1 (116755497): hamartin isoform X1 [K07206]
- TSC2 (116740928): tuberin isoform X1 [K07207]
- RHEB (116759598): GTP-binding protein Rheb [K07208]
- STK11 (116750705): serine/threonine-protein kinase STK11 isoform X1 [K07298; EC 2.7.11.1]
- CAMKK2 (116738742): calcium/calmodulin-dependent protein kinase kinase 2 isoform X1 [K07359; EC 2.7.11.17]
- KRAS (116760326): GTPase KRas isoform X1 [K07827]
- NRAS (116739088): GTPase NRas [K07828]
- RRAS (116743409): ras-related protein R-Ras isoform X1 [K07829]
- 116750736: ras-related protein R-Ras2 [K07830]
- 116751676: LOW QUALITY PROTEIN: ras-related protein R-Ras2-like [K07830]
- RRAS2 (116757894): ras-related protein R-Ras2 isoform X1 [K07830]
- MRAS (116753175): ras-related protein M-Ras [K07831]
- RAB1A (116763974): ras-related protein Rab-1A isoform X1 [K07874]
- RAB7A (116761880): ras-related protein Rab-7a [K07897; EC 3.6.5.2]
- RAB7B (116741585): LOW QUALITY PROTEIN: ras-related protein Rab-7b [K07898]
- RAB8A (116752208): ras-related protein Rab-8A [K07901]
- RAB33B (116754379): ras-related protein Rab-33B [K07920]
- RAB39B (116746951): ras-related protein Rab-39B [K07925]
- MLST8 (116740632): target of rapamycin complex subunit LST8 isoform X1 [K08266]
- HIF1A (116748866): hypoxia-inducible factor 1-alpha isoform X1 [K08268]
- ULK2 (116745664): serine/threonine-protein kinase ULK2 isoform X1 [K08269; EC 2.7.11.1]
- DDIT4 (116742040): DNA damage-inducible transcript 4 protein [K08270]
- ATG13 (116757333): autophagy-related protein 13 [K08331]
- PIK3R4 (116753061): phosphoinositide 3-kinase regulatory subunit 4 isoform X1 [K08333; EC 2.7.11.1]
- BECN2 (116741937): beclin [K08334]
- BECN1 (116745073): beclin [K08334]
- ATG12 (116751157): ubiquitin-like protein ATG12 [K08336]
- ATG7 (116761741): ubiquitin-like modifier-activating enzyme ATG7 [K08337]
- ATG5 (116763497): autophagy-related protein 5 [K08339]
- GABARAPL2 (116744355): GABA(A) receptor-associated protein [K08341]
- GABARAP (116745232): GABA(A) receptor-associated protein [K08341]
- GABARAPL1 (116760557): GABA(A) receptor-associated protein [K08341]
- ATG4C (116739142): cysteine protease ATG4 [K08342; EC 3.4.22.-]
- ATG4A (116747618): cysteine protease ATG4 [K08342; EC 3.4.22.-]
- ATG4D (116751409): cysteine protease ATG4 [K08342; EC 3.4.22.-]
- ATG4B (116756467): cysteine protease ATG4 [K08342; EC 3.4.22.-]
- ATG3 (116753299): ubiquitin-like-conjugating enzyme ATG3 [K08343]
- STX7 (116763235): syntaxin-7 isoform X1 [K08488]
- 116739036: syntaxin 17 [K08491]
- STX17 (116756037): syntaxin 17 [K08491]
- SNAP29 (116738998): synaptosomal-associated protein 29 [K08509]
- VAMP8 (116763902): vesicle-associated membrane protein 8 [K08512]
- YKT6 (116759353): synaptobrevin homolog YKT6 [K08516]
- UBC (116739118): polyubiquitin-C [K08770]
- UBB (116745765): polyubiquitin-B [K08770]
- DAPK2 (116749314): death-associated protein kinase 2 isoform X1 [K08803; EC 2.7.11.1]
- DAPK3 (116750882): death-associated protein kinase 3 isoform X1 [K08803; EC 2.7.11.1]
- DAPK1 (116755996): death-associated protein kinase 1 isoform X1 [K08803; EC 2.7.11.1]
- ERN1 (116745555): serine/threonine-protein kinase/endoribonuclease IRE1 isoform X1 [K08852; EC 2.7.11.1, 3.1.26.-]
- EIF2AK3 (116764185): eukaryotic translation initiation factor 2-alpha kinase 3 isoform X1 [K08860; EC 2.7.11.1]
- MAP1LC3A (116740024): microtubule-associated protein 1 light chain [K10435]
- MAP1LC3B (116743736): microtubule-associated protein 1 light chain [K10435]
- MAP1LC3C (116748338): microtubule-associated protein 1 light chain [K10435]
- BIRC6 (116763956): baculoviral IAP repeat-containing protein 6 isoform X1 [K10586; EC 2.3.2.23]
- HMGB1 (116743141): high mobility group protein B1 [K10802]
- 116747750: high mobility group protein B1-like [K10802]
- 116750523: high mobility group protein B1-like [K10802]
- 116753094: high mobility group protein B1-like [K10802]
- SH3GLB1 (116751417): endophilin-B1 [K11248]
- TANK (116756515): TRAF family member-associated NF-kappa-B activator [K12650]
- SQSTM1 (116750832): sequestosome-1 isoform X1 [K14381]
- BNIP3 (116741842): BCL2/adenovirus E1B 19 kDa protein-interacting protein 3 [K15464]
- IRS1 (116756739): insulin receptor substrate 1 [K16172]
- AKT1S1 (116744320): proline-rich AKT1 substrate 1 [K16184]
- RRAGB (116747883): Ras-related GTP-binding protein A/B [K16185]
- RRAGA (116755354): Ras-related GTP-binding protein A/B [K16185]
- RRAGC (116752917): Ras-related GTP-binding protein C/D [K16186]
- RRAGD (116763726): Ras-related GTP-binding protein C/D [K16186]
- EIF2AK4 (116748681): eIF-2-alpha kinase GCN2 isoform X1 [K16196; EC 2.7.11.1]
- 116740211: insulin receptor substrate 1-like [K17445]
- IRS4 (116748068): insulin receptor substrate 4 isoform X1 [K17446]
- RB1CC1 (116742170): RB1-inducible coiled-coil protein 1 isoform X1 [K17589]
- ZFYVE1 (116748796): zinc finger FYVE domain-containing protein 1 isoform X1 [K17603]
- IGBP1 (116747352): immunoglobulin-binding protein 1 isoform X1 [K17606]
- ATG10 (116751502): ubiquitin-like-conjugating enzyme ATG10 [K17888]
- ATG14 (116749396): beclin 1-associated autophagy-related key regulator [K17889]
- ATG16L1 (116756487): autophagy-related protein 16-1 [K17890]
- ATG2B (116748987): autophagy-related protein 2 [K17906]
- ATG2A (116758159): autophagy-related protein 2 [K17906]
- ATG9A (116756313): autophagy-related protein 9 [K17907]
- ATG9B (116759108): autophagy-related protein 9 [K17907]
- WIPI2 (116739992): autophagy-related protein 18 [K17908]
- WIPI1 (116746415): autophagy-related protein 18 [K17908]
- AMBRA1 (116757500): activating molecule in BECN1-regulated autophagy protein 1 [K17985]
- NBR1 (116745067): next to BRCA1 gene 1 protein [K17987]
- PRKCQ (116749251): protein kinase C theta type [K18052; EC 2.7.11.13]
- MTMR4 (116745340): myotubularin-related protein 4 isoform X1 [K18082; EC 3.1.3.48, 3.1.3.64, 3.1.3.95]
- MTMR3 (116765065): myotubularin-related protein 3 isoform X1 [K18082; EC 3.1.3.48, 3.1.3.64, 3.1.3.95]
- MTMR14 (116761561): myotubularin-related protein 14 isoform X1 [K18086; EC 3.1.3.64, 3.1.3.95]
- RUBCN (116753088): run domain Beclin-1 interacting and cysteine-rich containing protein [K19330]
- ATG101 (116760959): autophagy-related protein 101 [K19730]
- OPTN (116748915): optineurin [K19946]
- VPS11 (116758728): vacuolar protein sorting-associated protein 11 [K20179]
- VPS16 (116740274): vacuolar protein sorting-associated protein 16 [K20180]
- VPS18 (116749019): vacuolar protein sorting-associated protein 18 [K20181]
- VPS33A (116738848): vacuolar protein sorting-associated protein 33A [K20182]
- VPS39 (116749059): Vam6/Vps39-like protein vacuolar protein sorting-associated protein 39 [K20183]
- VPS41 (116759404): vacuolar protein sorting-associated protein 41 [K20184]
- DEPTOR (116742581): DEP domain-containing mTOR-interacting protein [K20402]
- ATG16L2 (116758050): autophagy-related protein 16-2 [K20868]
- SUPT20H (116743330): transcription factor SPT20 homolog isoform X1 [K21245]
- NRBF2 (116741364): nuclear receptor-binding factor 2 [K21246]
- 116743281: nuclear receptor-binding factor 2 [K21246]
- TP53INP2 (116740654): tumor protein p53-inducible nuclear protein 2 [K21247]
- VMP1 (116745157): vacuole membrane protein 1 [K21248]
- UVRAG (116758220): UV radiation resistance-associated gene protein [K21249]
- TAX1BP1 (116759798): Tax1-binding protein 1 [K21347]
- CALCOCO2 (116745704): calcium-binding and coiled-coil domain-containing protein 2 [K21348]
- ULK1 (116765194): serine/threonine-protein kinase ULK1 isoform X1 [K21357; EC 2.7.11.1]
- WDFY3 (116753864): WD repeat and FYVE domain-containing protein 3 [K22262]
- WDR45B (116745877): WD repeat-containing protein 45 [K22991]
- WDR45 (116747872): WD repeat-containing protein 45 [K22991]
- PLEKHM1 (116746380): pleckstrin homology domain-containing family M member 1 [K23282]
- C9orf72 (116755999): guanine nucleotide exchange protein C9orf72 [K23609]
- WDR41 (116750828): WD repeat-containing protein 41 [K23610]
- SMCR8 (116745223): guanine nucleotide exchange protein SMCR8 [K23611]
- EPG5 (116765155): ectopic P granules protein 5 [K23883]
- GORASP2 (116756617): Golgi reassembly-stacking protein [K26797]
- GORASP1 (116762469): Golgi reassembly-stacking protein [K26797]
